Protein translocation > nucleus > nucleocytoplasmic transport > nuclear pore complex (NPC) > transmembrane ring
Secale cereale, MapMan bin assignment (PLAZA 5.0)

Identifier: 23.5.1.1.4
Parent bin: Protein translocation > nucleus > nucleocytoplasmic transport > nuclear pore complex (NPC)
Child terms with annotated genes: Protein translocation > nucleus > nucleocytoplasmic transport > nuclear pore complex (NPC) > transmembrane ring > nucleoporin (GP210) (1); Protein translocation > nucleus > nucleocytoplasmic transport > nuclear pore complex (NPC) > transmembrane ring > nucleoporin (NDC1) (2)

Protein translocation > nucleus > nucleocytoplasmic transport > nuclear pore complex (NPC) > transmembrane ring > nucleoporin (GP210) (1):
GWHGASIY028055

Protein translocation > nucleus > nucleocytoplasmic transport > nuclear pore complex (NPC) > transmembrane ring > nucleoporin (NDC1) (2):
- GWHGASIY032728
- GWHGASIY008970
